Protein translocation > mitochondrion > outer mitochondrion membrane TOM translocation system > component OM64
Olea europaea, MapMan bin assignment (PLAZA 5.0)

Identifier: 23.2.1.7
Parent bin: Protein translocation > mitochondrion > outer mitochondrion membrane TOM translocation system

Genes assigned to this bin (1):
- Oeu019231.2
